L-arabinan degradation in Adhaeribacter arboris

Class: Glycan metabolism. Proteins placed by automatic annotation (unreviewed entries).

Other members. Genes: AHMF7605_20730 (A0A2T2YJQ7)
